Sulfur metabolism in Parabacteroides distasonis ERR1204048
Subsystem of AGORA2 Parabacteroides distasonis ERR1204048, a genome-scale metabolic model of Parabacteroides distasonis ERR1204048, version 2.01. It holds 3 reactions and 4 genes.
Reactions are grouped by the subsystem they have in other AGORA2 strains.

1. Sulfate adenyltransferase, EC 2.7.7.4
   ATP + GTP + H2O + sulfate => 5-adenylyl sulfate(2-) + GDP + phosphate + Diphosphate  (cytoplasm)
   Genes: ERR1204048.contigs.RAST.CDS.4582 and ERR1204048.contigs.RAST.CDS.4581

2. Taurine dioxygenase, EC 1.14.11.17
   2-Oxoglutarate + O2 + Taurine => Aminoacetaldehyde + CO2 + H+ + Sulfite + Succinate  (cytoplasm)
   Genes: ERR1204048.contigs.RAST.CDS.440

3. Thioredoxin reductase (EC 1.8.1.9)
   H+ + NADPH + Oxidized thioredoxin <=> NADP+ + Reduced thioredoxin  (cytoplasm)
   Genes: ERR1204048.contigs.RAST.CDS.772

Genes: ERR1204048.contigs.RAST.CDS.4582, ERR1204048.contigs.RAST.CDS.4581, ERR1204048.contigs.RAST.CDS.440, ERR1204048.contigs.RAST.CDS.772